# Sphingolipid metabolism - Dendrobates tinctorius (dyeing poison frog)
KEGG pathway dtc00600
Organism: Dendrobates tinctorius (dyeing poison frog) (Eukaryotes > Animals > Amphibians > Anura)
Genes are placed on KEGG's reference pathway by orthology. The organism may not use every step.
Class: Metabolism > Lipid metabolism

[Sphingosine biosynthesis (module M00099, complete in this genome)]
(1) Palmitoyl-CoA => 3-Dehydrosphinganine. Palmitoyl-CoA + L-Serine <=> 3-Dehydrosphinganine + CoA + CO2 (R01281, EC 2.3.1.50). Catalysed by serine palmitoyltransferase: 141057280, 141057281, SPTLC1 (141089069), SPTLC2 (141099105).
(2) 3-Dehydrosphinganine => Sphinganine. Sphinganine + NADP+ <=> 3-Dehydrosphinganine + NADPH + H+ (R02978, EC 1.1.1.102). Catalysed by 3-dehydrosphinganine reductase: KDSR (141052862).
(3) Sphinganine => Dihydroceramide. Acyl-CoA + Sphinganine <=> CoA + Dihydroceramide (R06517, EC 2.3.1.291, 2.3.1.297, 2.3.1.298, 2.3.1.299). Catalysed by sphingoid base N-stearoyltransferase: CERS1 (141058900); sphingoid base N-palmitoyltransferase: CERS6 (141049380), CERS5 (141049562); very-long-chain ceramide synthase: CERS2 (141083040); very-long-chain ceramide synthase / ultra-long-chain ceramide synthase: CERS3 (141084238).
(4) Dihydroceramide => N-Acylsphingosine. Dihydroceramide + 2 Ferrocytochrome b5 + Oxygen + 2 H+ <=> N-Acylsphingosine + 2 Ferricytochrome b5 + 2 H2O (R06519, EC 1.14.19.17). Catalysed by sphingolipid 4-desaturase/C4-monooxygenase: 141052147, DEGS1 (141060114), DEGS2 (141092084).
(5) N-Acylsphingosine => Sphingosine. N-Acylsphingosine + H2O <=> Fatty acid + Sphingosine (R01494, EC 3.5.1.23). Catalysed by alkaline ceramidase: ACER2 (141047577), ACER1 (141048539); acid ceramidase: ASAH1 (141096808); neutral ceramidase: ASAH2 (141051324).

[Lactosylceramide biosynthesis (module M00066, complete in this genome)]
(1) N-Acylsphingosine => Glucosylceramide. UDP-glucose + N-Acylsphingosine <=> UDP + Glucosylceramide (R01497, EC 2.4.1.80). Catalysed by ceramide glucosyltransferase: UGCG (141052464).
(2) Glucosylceramide => Lactosylceramide. Glucosylceramide + UDP-alpha-D-galactose <=> Lactosylceramide + UDP (R03354, EC 2.4.1.274). Catalysed by beta-1,4-galactosyltransferase 6: B4GALT6 (141096863); beta-1,4-galactosyltransferase 5: B4GALT5 (141094665).

[Sphingosine degradation (module M00100, complete in this genome)]
(1) Sphingosine => Sphingosine 1-phosphate. Sphingosine + ATP <=> Sphingosine 1-phosphate + ADP (R01926, EC 2.7.1.91). Catalysed by sphingosine kinase: SPHK2 (141055121), SPHK1 (141075969).
(2) Sphingosine 1-phosphate => Ethanolamine phosphate. Sphingosine 1-phosphate <=> Ethanolamine phosphate + Hexadecenal (R06516, EC 4.1.2.27). Catalysed by sphinganine-1-phosphate aldolase: SGPL1 (141088712).

[Sulfoglycolipids biosynthesis, ceramide/1-alkyl-2-acylglycerol => sulfatide/seminolipid (module M00067, complete in this genome)]
(1) N-Acylsphingosine => Galactosylceramide. UDP-alpha-D-galactose + N-Acylsphingosine <=> UDP + Galactosylceramide (R01500, EC 2.4.1.47). Catalysed by ceramide galactosyltransferase: UGT8 (141086135).
(2) Galactosylceramide => Sulfatide. 3'-Phosphoadenylyl sulfate + Galactosylceramide <=> Adenosine 3',5'-bisphosphate + Sulfatide (R04017, EC 2.8.2.11). Catalysed by galactosylceramide sulfotransferase: GAL3ST1 (141058620).
(3) New starting compound: 1-Alkyl-2-acylglycerol => Galactosyl-1-alkyl-2-acylglycerol. 1-Alkyl-2-acylglycerol + UDP-alpha-D-galactose <=> Galactosyl-1-alkyl-2-acylglycerol + UDP (R10804, EC 2.4.1.47). Catalysed by ceramide galactosyltransferase: UGT8.
(4) Galactosyl-1-alkyl-2-acylglycerol => Seminolipid. 3'-Phosphoadenylyl sulfate + Galactosyl-1-alkyl-2-acylglycerol <=> Adenosine 3',5'-bisphosphate + Seminolipid (R10805, EC 2.8.2.11). Catalysed by galactosylceramide sulfotransferase: GAL3ST1.

[Further reactions]
Dihydroceramide => Sphinganine. Dihydroceramide + H2O <=> Fatty acid + Sphinganine (R06518, EC 3.5.1.23). Catalysed by dihydroceramidase: ACER3 (141051607); acid ceramidase: ASAH1; neutral ceramidase: ASAH2.
Sphinganine => Sphinganine 1-phosphate. ATP + Sphinganine <=> ADP + Sphinganine 1-phosphate (R02976, EC 2.7.1.91). Catalysed by sphingosine kinase: SPHK2, SPHK1.
Sphinganine 1-phosphate => Ethanolamine phosphate. Sphinganine 1-phosphate <=> Ethanolamine phosphate + Hexadecanal (R02464, EC 4.1.2.27). Catalysed by sphinganine-1-phosphate aldolase: SGPL1.
Sphinganine 1-phosphate => Sphinganine. Sphinganine 1-phosphate + H2O <=> Sphinganine + Orthophosphate (R06520, EC 3.1.3.4). Catalysed by phospholipid phosphatase: PLPP3 (141048703), PLPP2 (141050773), PLPP1 (141072644), 141075416; sphingosine-1-phosphate phosphatase 1: SGPP1 (141085467); sphingosine-1-phosphate phosphotase 2: SGPP2 (141095238).
Phytoceramide => Phytosphingosine. Phytoceramide + H2O <=> Fatty acid + Phytosphingosine (R06528, EC 3.5.1.23). Catalysed by acid ceramidase: ASAH1; neutral ceramidase: ASAH2.
N-Acylsphingosine => Ceramide 1-phosphate. ATP + N-Acylsphingosine <=> ADP + Ceramide 1-phosphate (R01495, EC 2.7.1.138). Catalysed by ceramide kinase: CERK (141087734), 141101651.
Ceramide 1-phosphate => N-Acylsphingosine. Ceramide 1-phosphate + H2O <=> N-Acylsphingosine + Orthophosphate (R06522, EC 3.1.3.4). Catalysed by phospholipid phosphatase: PLPP3, PLPP2, PLPP1, 141075416; sphingosine-1-phosphate phosphatase 1: SGPP1; sphingosine-1-phosphate phosphotase 2: SGPP2.
Galactosylceramide => N-Acylsphingosine. Galactosylceramide + H2O <=> D-Galactose + N-Acylsphingosine (R03617, EC 3.2.1.46). Catalysed by galactosylceramidase: GALC (141092202).
Sphingomyelin => N-Acylsphingosine. Sphingomyelin + H2O <=> N-Acylsphingosine + Choline phosphate (R02541, EC 3.1.4.12). Catalysed by sphingomyelin phosphodiesterase: SMPD1 (141076482); sphingomyelin phosphodiesterase 4: SMPD4 (141076351); ectonucleotide pyrophosphatase/phosphodiesterase family member 7: 141047625, ENPP7 (141099962).
N-Acylsphingosine <=> Sphingomyelin. N-Acylsphingosine + Phosphatidylcholine <=> Sphingomyelin + 1,2-Diacyl-sn-glycerol (R08969, EC 2.7.8.27). Catalysed by sphingomyelin synthase / ceramide phosphoethanolamine synthase / phosphatidylethanolamine phospholipase C: SGMS1 (141051322), SGMS2 (141086178).
N-Acylsphingosine => Ceramide phosphoethanolamine. Phosphatidylethanolamine + N-Acylsphingosine <=> Ceramide phosphoethanolamine + 1,2-Diacyl-sn-glycerol (R13541, EC 2.7.8.48). Catalysed by sphingomyelin synthase / ceramide phosphoethanolamine synthase / phosphatidylethanolamine phospholipase C: SGMS1, SGMS2; ceramide phosphoethanolamine synthase / phosphatidylethanolamine phospholipase C: SAMD8 (141055101).
Digalactosylceramide => Galactosylceramide. Digalactosylceramide + H2O <=> Galactosylceramide + D-Galactose (R04019, EC 3.2.1.22). Catalysed by alpha-galactosidase: GLA (141069320).
Sulfatide => Galactosylceramide. Sulfatide + H2O <=> Galactosylceramide + Sulfate (R04856, EC 3.1.6.8). Catalysed by arylsulfatase A: ARSA (141092937).
Digalactosylceramide => Digalactosylceramide sulfate. 3'-Phosphoadenylyl sulfate + Digalactosylceramide <=> Adenosine 3',5'-bisphosphate + Digalactosylceramide sulfate (R05105, EC 2.8.2.11). Catalysed by galactosylceramide sulfotransferase: GAL3ST1.
Sphingosine => N-Acylsphingosine. Acyl-CoA + Sphingosine <=> CoA + N-Acylsphingosine (R01496, EC 2.3.1.291, 2.3.1.297, 2.3.1.298, 2.3.1.299). Catalysed by sphingoid base N-stearoyltransferase: CERS1; sphingoid base N-palmitoyltransferase: CERS6, CERS5; very-long-chain ceramide synthase: CERS2; very-long-chain ceramide synthase / ultra-long-chain ceramide synthase: CERS3.
Sphingosine => Psychosine. UDP-alpha-D-galactose + Sphingosine <=> UDP + Psychosine (R01928, EC 2.4.1.47). Catalysed by ceramide galactosyltransferase: UGT8.
Psychosine => Sphingosine. Psychosine + H2O <=> D-Galactose + Sphingosine (R13179, EC 3.2.1.46). Catalysed by galactosylceramidase: GALC.
Glucosylceramide => N-Acylsphingosine. Glucosylceramide + H2O <=> D-Glucose + N-Acylsphingosine (R01498, EC 3.2.1.45). Catalysed by glucosylceramidase: GBA1 (141055687); non-lysosomal glucosylceramidase: GBA2 (141075437).
Lactosylceramide => Lactosylceramide sulfate. 3'-Phosphoadenylyl sulfate + Lactosylceramide <=> Adenosine 3',5'-bisphosphate + Lactosylceramide sulfate (R12960, EC 2.8.2.11). Catalysed by galactosylceramide sulfotransferase: GAL3ST1.
Lactosylceramide sulfate => Lactosylceramide. Lactosylceramide sulfate + H2O <=> Lactosylceramide + Sulfate (R12961, EC 3.1.6.8). Catalysed by arylsulfatase A: ARSA.
Lactosylceramide sulfate => Gangliotriaosylceramide-II3 sulfate. UDP-N-acetyl-D-galactosamine + Lactosylceramide sulfate <=> UDP + Gangliotriaosylceramide-II3 sulfate (R12962, EC 2.4.1.92). Catalysed by (N-Acetylneuraminyl)-galactosylglucosylceramide N-acetylgalactosaminyltransferase: B4GALNT1 (141091298).
Gangliotriaosylceramide-II3 sulfate => Lactosylceramide sulfate. Gangliotriaosylceramide-II3 sulfate + H2O <=> Lactosylceramide sulfate + N-Acetyl-D-galactosamine (R12963, EC 3.2.1.52). Catalysed by hexosaminidase: HEXB (141097099).
Sphingosine 1-phosphate => Sphingosine. Sphingosine 1-phosphate + H2O <=> Sphingosine + Orthophosphate (R06521, EC 3.1.3.4). Catalysed by phospholipid phosphatase: PLPP3, PLPP2, PLPP1, 141075416; sphingosine-1-phosphate phosphatase 1: SGPP1; sphingosine-1-phosphate phosphotase 2: SGPP2.
GM4 => Galactosylceramide. Galactosylceramide + N-Acetylneuraminate <=> GM4 + H2O (R04018, EC 3.2.1.18). Catalysed by sialidase-1: NEU1 (141051783).
Globoside => alpha-D-Galactosyl-(1->4)-beta-D-galactosyl-(1->4)-beta-D-glucosyl-(1<->1)-ceramide. alpha-D-Galactosyl-(1->4)-beta-D-galactosyl-(1->4)-beta-D-glucosyl-(1<->1)-ceramide + N-Acetyl-D-galactosamine <=> Globoside + H2O (R04184, EC 3.2.1.52). Catalysed by hexosaminidase: HEXB.
alpha-D-Galactosyl-(1->4)-beta-D-galactosyl-(1->4)-beta-D-glucosyl-(1<->1)-ceramide => Lactosylceramide. alpha-D-Galactosyl-(1->4)-beta-D-galactosyl-(1->4)-beta-D-glucosyl-(1<->1)-ceramide + H2O <=> D-Galactose + Lactosylceramide (R03618, EC 3.2.1.22). Catalysed by alpha-galactosidase: GLA.
N-Acetyl-D-galactosaminyl-(N-acetylneuraminyl)-D-galactosyl-D-glucosylceramide => GM3. N-Acetyl-D-galactosaminyl-(N-acetylneuraminyl)-D-galactosyl-D-glucosylceramide + H2O <=> GM3 + N-Acetyl-D-galactosamine (R04586, EC 3.2.1.52). Catalysed by hexosaminidase: HEXB.
GM3 => Lactosylceramide. Lactosylceramide + N-Acetylneuraminate <=> GM3 + H2O (R03491, EC 3.2.1.18). Catalysed by sialidase-1: NEU1.
GA2 => Lactosylceramide. GA2 + H2O <=> Lactosylceramide + N-Acetyl-D-galactosamine (R03492, EC 3.2.1.52). Catalysed by hexosaminidase: HEXB.
D-Glucosylsphingosine => Sphingosine. D-Glucosylsphingosine + H2O <=> D-Glucose + Sphingosine (R13178, EC 3.2.1.45). Catalysed by glucosylceramidase: GBA1; non-lysosomal glucosylceramidase: GBA2.

[Other genes on the map]
PSAP (141088722): saposin [K12382]

[Modules complete in this genome]
Lactosylceramide biosynthesis (M00066)
Sphingosine biosynthesis (M00099)
Sphingosine degradation (M00100)
Sulfoglycolipids biosynthesis, ceramide/1-alkyl-2-acylglycerol => sulfatide/seminolipid (M00067)
Ceramide biosynthesis (M00094)
